Organism: Sequoiadendron giganteum
Source: MapMan bin assignment (PLAZA 5.0)

Scaffold component (3):
SEGI_33670 SEGI_28641 SEGI_15967

Target binding component (15):
SEGI_05667, SEGI_06938, SEGI_10225, SEGI_15805, SEGI_20448, SEGI_21869, SEGI_22411, SEGI_23100, SEGI_29090, SEGI_30747, SEGI_35885, SEGI_37111, SEGI_37577, SEGI_38216, SEGI_40141

UBQ-E2-recruiting component RBX1 (1):
SEGI_16037

F-BOX substrate adaptor activities (57):
SEGI_09375, SEGI_25159, SEGI_03921, SEGI_07697, SEGI_08982, SEGI_09649, SEGI_36055, SEGI_05713, SEGI_29061, SEGI_39785, SEGI_03445, SEGI_41615, SEGI_09240, SEGI_27610, SEGI_10636, SEGI_41336, SEGI_00865, SEGI_38001, SEGI_11242, SEGI_21453, SEGI_09521, SEGI_09933, SEGI_28535, SEGI_04485, SEGI_24231,
SEGI_02103, SEGI_36644, SEGI_33193, SEGI_24003, SEGI_39374, SEGI_07480, SEGI_39800, SEGI_38657, SEGI_02706, SEGI_23955, SEGI_02648, SEGI_03578, SEGI_29687, SEGI_35494, SEGI_13233, SEGI_18297, SEGI_41103, SEGI_34774, SEGI_26861, SEGI_39032, SEGI_38379, SEGI_36088, SEGI_38549, SEGI_02906, SEGI_28388,
SEGI_32380, SEGI_33966, SEGI_11958, SEGI_14723, SEGI_03011, SEGI_04185, SEGI_39983

MapMan bin: Protein homeostasis > ubiquitin-proteasome system > ubiquitin-fold protein conjugation > Cullin-based ubiquitylation complexes > SKP1-CUL1-FBX (SCF) E3 ubiquitin ligase complexes
Identifier: 19.2.2.8.1
Parent bin: Protein homeostasis > ubiquitin-proteasome system > ubiquitin-fold protein conjugation > Cullin-based ubiquitylation complexes
Child terms with annotated genes: Protein homeostasis > ubiquitin-proteasome system > ubiquitin-fold protein conjugation > Cullin-based ubiquitylation complexes > SKP1-CUL1-FBX (SCF) E3 ubiquitin ligase complexes > scaffold component CUL1/CUL2 (3); Protein homeostasis > ubiquitin-proteasome system > ubiquitin-fold protein conjugation > Cullin-based ubiquitylation complexes > SKP1-CUL1-FBX (SCF) E3 ubiquitin ligase complexes > target protein binding component SKP1/ASK1 (15); Protein homeostasis > ubiquitin-proteasome system > ubiquitin-fold protein conjugation > Cullin-based ubiquitylation complexes > SKP1-CUL1-FBX (SCF) E3 ubiquitin ligase complexes > UBQ-E2-recruiting component RBX1 (1); Protein homeostasis > ubiquitin-proteasome system > ubiquitin-fold protein conjugation > Cullin-based ubiquitylation complexes > SKP1-CUL1-FBX (SCF) E3 ubiquitin ligase complexes > F-BOX substrate adaptor activities (57)
